Aminosugar metabolism in Bacteroides fragilis ERR2221134
Subsystem of AGORA2 Bacteroides fragilis ERR2221134, a genome-scale metabolic model of Bacteroides fragilis ERR2221134, version 2.01. It holds 20 reactions and 48 genes.

1. Hexosaminidase, EC 3.2.1.52
   N,N-diacetylchitobiose + H2O <=> 2 N-acetyl-D-glucosamine  (cytosol)
   Genes: ERR2221134.contigs.RAST.CDS.3901 or ERR2221134.contigs.RAST.CDS.1986 or ERR2221134.contigs.RAST.CDS.3623 or ERR2221134.contigs.RAST.CDS.1678 or ERR2221134.contigs.RAST.CDS.2320 or ERR2221134.contigs.RAST.CDS.2575 or ERR2221134.contigs.RAST.CDS.3625 or ERR2221134.contigs.RAST.CDS.3511 or ERR2221134.contigs.RAST.CDS.2309 or ERR2221134.contigs.RAST.CDS.2317 or ERR2221134.contigs.RAST.CDS.3373 or ERR2221134.contigs.RAST.CDS.3619 or ERR2221134.contigs.RAST.CDS.3510
   MetaNetX MNXR5635

2. N-Acetylglucosamine 2-Epimerase, EC 5.1.3.8
   N-acetyl-D-glucosamine <=> N-acetyl-D-mannosamine  (cytosol)
   Genes: ERR2221134.contigs.RAST.CDS.3259 or ERR2221134.contigs.RAST.CDS.1101
   KEGG R01207; MetaNetX MNXR95247

3. N-acetylneuraminate synthase, EC 2.5.1.56, 4.1.3.19
   N-acetyl-D-mannosamine + H2O + Phosphoenolpyruvate => N-acetylneuraminate + phosphate  (cytosol)
   Genes: ERR2221134.contigs.RAST.CDS.2200
   MetaNetX MNXR26433

4. N-Acetylneuraminate lyase, EC 4.1.3.3
   N-acetylneuraminate => N-acetyl-D-mannosamine + Pyruvate  (cytosol)
   Genes: ERR2221134.contigs.RAST.CDS.133 or ERR2221134.contigs.RAST.CDS.1102
   Rhea 23299; KEGG R01811; MetaNetX MNXR95296

5. N-Acetyl-D-Mannosamine Kinase, EC 2.7.1.60
   N-acetyl-D-mannosamine + ATP => N-acetyl-D-mannosamine 6-phosphate(2-) + ADP + H+  (cytosol)
   Rhea 25256; KEGG R02705; MetaNetX MNXR95805

6. N-acetylmannosamine 6-phosphate epimerase, EC 5.1.3.9
   N-acetyl-D-mannosamine 6-phosphate(2-) <=> N-acetyl-D-glucosamine 6-phosphate(2-)  (cytosol)
   MetaNetX MNXR81674

7. N-Acetylglucosamine-6-Phosphate Deacetylase, EC 3.5.1.25
   N-acetyl-D-glucosamine 6-phosphate(2-) + H2O => Acetate + D-Glucosamine 6-phosphate  (cytosol)
   Genes: ERR2221134.contigs.RAST.CDS.2492 or ERR2221134.contigs.RAST.CDS.738
   Rhea 22939; KEGG R02059; MetaNetX MNXR95528

8. Glucosamine-6-Phosphate Deaminase, EC 3.5.99.6
   D-Glucosamine 6-phosphate + H2O => D-Fructose 6-phosphate + Ammonium  (cytosol)
   Genes: ERR2221134.contigs.RAST.CDS.2491 or ERR2221134.contigs.RAST.CDS.1628
   Rhea 12175; KEGG R00765; MetaNetX MNXR99905

9. Glutamine-Fructose-6-Phosphate Transaminase, EC 2.6.1.16
   D-Fructose 6-phosphate + L-glutamine => D-Glucosamine 6-phosphate + L-glutamate  (cytosol)
   Genes: ERR2221134.contigs.RAST.CDS.1387
   MetaNetX MNXR100107

10. UDP-N-acetyl-D-glucosamine 2-epimerase (Hydrolysis), EC 3.2.1.183, 5.1.3.14, 5.1.3.7
   H2O + UDP-N-acetyl-alpha-D-glucosamine(2-) <=> N-acetyl-D-mannosamine + H+ + UDP  (cytosol)
   Genes: ERR2221134.contigs.RAST.CDS.3718 or ERR2221134.contigs.RAST.CDS.3054 or ERR2221134.contigs.RAST.CDS.199 or ERR2221134.contigs.RAST.CDS.653
   KEGG R00414; MetaNetX MNXR105025

11. CMP Sialic Acid Synthase, EC 2.7.7.43
   N-acetylneuraminate + CTP => CMP-N-acetyl-beta-neuraminate(2-) + Diphosphate  (cytosol)
   Genes: ERR2221134.contigs.RAST.CDS.1576 or ERR2221134.contigs.RAST.CDS.3620 or ERR2221134.contigs.RAST.CDS.2206
   MetaNetX MNXR68555

12. Hexokinase (D-Glucosamine:ATP), EC 2.7.1.1, 2.7.1.8
   ATP + D-Glucosamine => ADP + D-Glucosamine 6-phosphate + H+  (cytosol)
   Rhea 10951; KEGG R01961; MetaNetX MNXR100613

13. UDP-N-Acetylglucosamine Diphosphorylase, EC 2.7.7.23
   N-Acetyl-D-glucosamine 1-phosphate + H+ + UTP => Diphosphate + UDP-N-acetyl-alpha-D-glucosamine(2-)  (cytosol)
   MetaNetX MNXR105033

14. UDP-N-acetylglucosamine 2-epimerase, EC 5.1.3.14
   UDP-N-acetyl-alpha-D-glucosamine(2-) <=> UDP-N-acetyl-D-mannosamine  (cytosol)
   Genes: ERR2221134.contigs.RAST.CDS.653 or ERR2221134.contigs.RAST.CDS.199 or ERR2221134.contigs.RAST.CDS.3054 or ERR2221134.contigs.RAST.CDS.3718
   MetaNetX MNXR55976

15. beta-1,4-N-acetylmannosaminyltransferase, EC 2.4.1.187
   UDP-N-acetyl-D-mannosamine + Undecaprenyl diphospho N-acetyl-glucosamine <=> N-Acetyl-beta-D-mannosaminyl-1,4-N-acetyl-D- glucosaminyldiphosphoundecaprenol + H+ + UDP  (cytosol)
   Genes: ERR2221134.contigs.RAST.CDS.799
   MetaNetX MNXR71097

16. UDP-N-acetyl-D-mannosamine oxidoreductase, EC 1.1.1.336
   H2O + 2 NAD+ + UDP-N-acetyl-D-mannosamine => 3 H+ + 2 NADH + UDP-N-acetyl-D-mannosaminouronate  (cytosol)
   Genes: ERR2221134.contigs.RAST.CDS.654
   MetaNetX MNXR55975

17. UDP-N-Acetylglucosamine 4-Epimerase, EC 5.1.3.7
   UDP-N-acetyl-alpha-D-glucosamine(2-) <=> UDP-N-acetyl-D-galactosamine(2-)  (cytosol)
   Genes: ERR2221134.contigs.RAST.CDS.1451 or ERR2221134.contigs.RAST.CDS.2501 or ERR2221134.contigs.RAST.CDS.3723 or ERR2221134.contigs.RAST.CDS.1459 or ERR2221134.contigs.RAST.CDS.3307 or ERR2221134.contigs.RAST.CDS.1744 or ERR2221134.contigs.RAST.CDS.3040 or ERR2221134.contigs.RAST.CDS.239 or ERR2221134.contigs.RAST.CDS.695 or ERR2221134.contigs.RAST.CDS.2191 or ERR2221134.contigs.RAST.CDS.950 or ERR2221134.contigs.RAST.CDS.3039
   MetaNetX MNXR55978

18. UDP-N-acetylglucosamine acyltransferase, EC 2.3.1.129
   (R)-3-Hydroxytetradecanoyl-[acyl-carrier protein] + UDP-N-acetyl-alpha-D-glucosamine(2-) <=> acyl carrier protein + UDP-3-O-(3-hydroxytetradecanoyl)-N-acetylglucosamine  (cytosol)
   Genes: ERR2221134.contigs.RAST.CDS.3208 or ERR2221134.contigs.RAST.CDS.1812
   MetaNetX MNXR38095

19. UDP-N-acetylglucosamine 1-carboxyvinyltransferase (EC 2.5.1.7)
   Phosphoenolpyruvate + UDP-N-acetyl-alpha-D-glucosamine(2-) <=> phosphate + UDP-N-acetyl-3-O-(1-carboxyvinyl)-D-glucosamine  (cytosol)
   Genes: ERR2221134.contigs.RAST.CDS.2696
   MetaNetX MNXR55980

20. UDPgalactopyranose mutase, EC 5.4.99.9
   UDP-D-galactose(2-) => UDP-D-galacto-1,4-furanose  (cytosol)
   Genes: ERR2221134.contigs.RAST.CDS.797
   MetaNetX MNXR55999